Subunit: NRG1
Organism: Homo sapiens

Predicted complexes listed under this subunit:
RHOBTB3, NRG1 [hu.MAP2]
NRG1, TMEM39B [hu.MAP3]